Phosphatidylglycerol biosynthesis in Vibrio qinghaiensis

Class: Phospholipid metabolism. Proteins placed by automatic annotation (unreviewed entries).

Sub-pathway: phosphatidylglycerol from CDP-diacylglycerol
Step 2 of 2: phosphatidylglycerophosphatase (EC 3.1.3.27). Genes: CCZ37_09930 (A0A223MZA6)
  a 1,2-diacyl-sn-glycero-3-phospho-(1'-sn-glycero-3'-phosphate) + H2O = a 1,2-diacyl-sn-glycero-3-phospho-(1'-sn-glycerol) + phosphate [RHEA:33751]
